# Purine metabolism - Corynebacterium lactis
KEGG pathway clw00230
Organism: Corynebacterium lactis (Prokaryotes > Bacteria > Actinomycetota > Corynebacterium)
The steps and any description are KEGG's general ones. This genome's genes are matched to them by orthology.
Class: Metabolism > Nucleotide metabolism

De novo purine biosynthesis, PRPP + glutamine => IMP (module M00048, complete in this genome):
Step 1: 5-Phospho-alpha-D-ribose 1-diphosphate + L-Glutamine => 5-Phosphoribosylamine. 5-Phosphoribosylamine + Diphosphate + L-Glutamate <=> L-Glutamine + 5-Phospho-alpha-D-ribose 1-diphosphate + H2O (R01072, EC 2.4.2.14). Catalysed by amidophosphoribosyltransferase: CLAC_10295.
Step 2: 5-Phosphoribosylamine => 5'-Phosphoribosylglycinamide. ATP + 5-Phosphoribosylamine + Glycine <=> ADP + Orthophosphate + 5'-Phosphoribosylglycinamide (R04144, EC 6.3.4.13). Catalysed by phosphoribosylamine---glycine ligase: CLAC_10590.
Step 3: 5'-Phosphoribosylglycinamide => 5'-Phosphoribosyl-N-formylglycinamide. 10-Formyltetrahydrofolate + 5'-Phosphoribosylglycinamide <=> Tetrahydrofolate + 5'-Phosphoribosyl-N-formylglycinamide (R04325, EC 2.1.2.2). Catalysed by phosphoribosylglycinamide formyltransferase 1: CLAC_02605. Alternatively: Formate + ATP + 5'-Phosphoribosylglycinamide <=> ADP + Orthophosphate + 5'-Phosphoribosyl-N-formylglycinamide (R06974, EC 6.3.1.21). Catalysed by phosphoribosylglycinamide formyltransferase 2: CLAC_11115.
Step 4: 5'-Phosphoribosyl-N-formylglycinamide => 2-(Formamido)-N1-(5'-phosphoribosyl)acetamidine. ATP + 5'-Phosphoribosyl-N-formylglycinamide + L-Glutamine + H2O <=> ADP + Orthophosphate + 2-(Formamido)-N1-(5'-phosphoribosyl)acetamidine + L-Glutamate (R04463, EC 6.3.5.3). Catalysed by phosphoribosylformylglycinamidine synthase subunit PurS: CLAC_10340; phosphoribosylformylglycinamidine synthase subunit PurQ / glutaminase: CLAC_10335; phosphoribosylformylglycinamidine synthase subunit PurL: CLAC_10330.
Step 5: 2-(Formamido)-N1-(5'-phosphoribosyl)acetamidine => Aminoimidazole ribotide. ATP + 2-(Formamido)-N1-(5'-phosphoribosyl)acetamidine <=> ADP + Orthophosphate + Aminoimidazole ribotide (R04208, EC 6.3.3.1). Catalysed by phosphoribosylformylglycinamidine cyclo-ligase: CLAC_10290.
Step 6: Aminoimidazole ribotide => 5-Carboxyamino-1-(5-phospho-D-ribosyl)imidazole. ATP + Aminoimidazole ribotide + HCO3- <=> ADP + Orthophosphate + 5-Carboxyamino-1-(5-phospho-D-ribosyl)imidazole (R07404, EC 6.3.4.18). Catalysed by 5-(carboxyamino)imidazole ribonucleotide synthase: CLAC_09550.
Step 7: 5-Carboxyamino-1-(5-phospho-D-ribosyl)imidazole <=> 1-(5-Phospho-D-ribosyl)-5-amino-4-imidazolecarboxylate (R07405, EC 5.4.99.18). Catalysed by 5-(carboxyamino)imidazole ribonucleotide mutase: CLAC_09545.
Step 8: 1-(5-Phospho-D-ribosyl)-5-amino-4-imidazolecarboxylate <=> 1-(5'-Phosphoribosyl)-5-amino-4-(N-succinocarboxamide)-imidazole. ATP + 1-(5-Phospho-D-ribosyl)-5-amino-4-imidazolecarboxylate + L-Aspartate <=> ADP + Orthophosphate + 1-(5'-Phosphoribosyl)-5-amino-4-(N-succinocarboxamide)-imidazole (R04591, EC 6.3.2.6). Catalysed by phosphoribosylaminoimidazole-succinocarboxamide synthase: CLAC_10380.
Step 9: 1-(5'-Phosphoribosyl)-5-amino-4-(N-succinocarboxamide)-imidazole <=> 1-(5'-Phosphoribosyl)-5-amino-4-imidazolecarboxamide. 1-(5'-Phosphoribosyl)-5-amino-4-(N-succinocarboxamide)-imidazole <=> Fumarate + 1-(5'-Phosphoribosyl)-5-amino-4-imidazolecarboxamide (R04559, EC 4.3.2.2). Catalysed by adenylosuccinate lyase: CLAC_10460.
Step 10: 1-(5'-Phosphoribosyl)-5-amino-4-imidazolecarboxamide => 1-(5'-Phosphoribosyl)-5-formamido-4-imidazolecarboxamide. 10-Formyltetrahydrofolate + 1-(5'-Phosphoribosyl)-5-amino-4-imidazolecarboxamide <=> Tetrahydrofolate + 1-(5'-Phosphoribosyl)-5-formamido-4-imidazolecarboxamide (R04560, EC 2.1.2.3). Catalysed by phosphoribosylaminoimidazolecarboxamide formyltransferase / IMP cyclohydrolase: CLAC_02610.
Step 11: 1-(5'-Phosphoribosyl)-5-formamido-4-imidazolecarboxamide <=> IMP. IMP + H2O <=> 1-(5'-Phosphoribosyl)-5-formamido-4-imidazolecarboxamide (R01127, EC 3.5.4.10). Catalysed by phosphoribosylaminoimidazolecarboxamide formyltransferase / IMP cyclohydrolase: CLAC_02610.

Guanine ribonucleotide biosynthesis, IMP => GDP,GTP (module M00050, complete in this genome):
Step 1: IMP => Xanthosine 5'-phosphate. IMP + NAD+ + H2O <=> Xanthosine 5'-phosphate + NADH + H+ (R01130, EC 1.1.1.205). Catalysed by IMP dehydrogenase: CLAC_02345, CLAC_02350.
Step 2: Xanthosine 5'-phosphate => GMP. ATP + Xanthosine 5'-phosphate + Ammonia <=> AMP + Diphosphate + GMP (R01230, EC 6.3.5.2). Catalysed by GMP synthase (glutamine-hydrolysing): CLAC_06285, CLAC_06290, guaA (CLAC_02360). Alternatively: ATP + Xanthosine 5'-phosphate + L-Glutamine + H2O <=> AMP + Diphosphate + GMP + L-Glutamate (R01231, EC 6.3.5.2). Catalysed by GMP synthase (glutamine-hydrolysing): CLAC_06285, CLAC_06290, guaA.
Step 3: GMP <=> GDP. ATP + GMP <=> ADP + GDP (R00332, EC 2.7.4.8). Catalysed by guanylate kinase: CLAC_06060.
Step 4: GDP <=> GTP. ATP + GDP <=> ADP + GTP (R00330, EC 2.7.4.6). Catalysed by nucleoside-diphosphate kinase: CLAC_03670.

Adenine ribonucleotide biosynthesis, IMP => ADP,ATP (module M00049, complete in this genome):
Step 1: IMP => N6-(1,2-Dicarboxyethyl)-AMP. GTP + IMP + L-Aspartate <=> GDP + Orthophosphate + N6-(1,2-Dicarboxyethyl)-AMP (R01135, EC 6.3.4.4). Catalysed by adenylosuccinate synthase: CLAC_11135.
Step 2: N6-(1,2-Dicarboxyethyl)-AMP => AMP. N6-(1,2-Dicarboxyethyl)-AMP <=> Fumarate + AMP (R01083, EC 4.3.2.2). Catalysed by adenylosuccinate lyase: CLAC_10460.
Step 3: AMP <=> ADP. ATP + AMP <=> 2 ADP (R00127, EC 2.7.4.3). Catalysed by adenylate kinase: CLAC_02095.
Step 4: ADP <=> ATP. ATP + NDP <=> ADP + Nucleoside triphosphate (R00331, EC 2.7.4.6). Catalysed by nucleoside-diphosphate kinase: CLAC_03670.

Deoxyribonucleotide biosynthesis, ADP/GDP/CDP/UDP => dATP/dGTP/dCTP/dUTP (module M00053, complete in this genome):
Step 1: ADP => dADP. dADP + Thioredoxin disulfide + H2O <=> Thioredoxin + ADP (R02017, EC 1.17.4.1). Catalysed by ribonucleoside-diphosphate reductase alpha chain: CLAC_03060; ribonucleoside-diphosphate reductase beta chain: CLAC_11855, CLAC_03075, CLAC_03715.
Step 2: dADP <=> dATP. ATP + dADP <=> ADP + dATP (R01137, EC 2.7.4.6). Catalysed by nucleoside-diphosphate kinase: CLAC_03670.
Step 3: New starting compound: GDP => dGDP. dGDP + Thioredoxin disulfide + H2O <=> GDP + Thioredoxin (R02019, EC 1.17.4.1). Catalysed by ribonucleoside-diphosphate reductase alpha chain: CLAC_03060; ribonucleoside-diphosphate reductase beta chain: CLAC_11855, CLAC_03075, CLAC_03715.
Step 4: dGDP <=> dGTP. ATP + dGDP <=> ADP + dGTP (R01857, EC 2.7.4.6). Catalysed by nucleoside-diphosphate kinase: CLAC_03670.
Step 5: New starting compound: CDP => dCDP. dCDP + Thioredoxin disulfide + H2O <=> Thioredoxin + CDP (R02024, EC 1.17.4.1). Catalysed by ribonucleoside-diphosphate reductase alpha chain: CLAC_03060; ribonucleoside-diphosphate reductase beta chain: CLAC_11855, CLAC_03075, CLAC_03715.
Step 6: dCDP => dCTP. ATP + dCDP <=> ADP + dCTP (R02326, EC 2.7.4.6). Catalysed by nucleoside-diphosphate kinase: CLAC_03670.
Step 7: New starting compound: UDP => dUDP. dUDP + Thioredoxin disulfide + H2O <=> Thioredoxin + UDP (R02018, EC 1.17.4.1). Catalysed by ribonucleoside-diphosphate reductase alpha chain: CLAC_03060; ribonucleoside-diphosphate reductase beta chain: CLAC_11855, CLAC_03075, CLAC_03715.
Step 8: dUDP => dUTP. ATP + dUDP <=> ADP + dUTP (R02331, EC 2.7.4.6). Catalysed by nucleoside-diphosphate kinase: CLAC_03670.

Further reactions:
* Adenosine => Inosine. Adenosine + H2O <=> Inosine + Ammonia (R01560, EC 3.5.4.4). Catalysed by adenosine deaminase: CLAC_02495; purine-nucleoside/S-methyl-5'-thioadenosine phosphorylase / adenosine deaminase: CLAC_07840.
* Inosine <=> Hypoxanthine. Inosine + Orthophosphate <=> Hypoxanthine + alpha-D-Ribose 1-phosphate (R01863, EC 2.4.2.1). Catalysed by purine-nucleoside phosphorylase: deoD (CLAC_03065); purine-nucleoside/S-methyl-5'-thioadenosine phosphorylase / adenosine deaminase: CLAC_07840.
* Guanosine <=> Guanine. Guanosine + Orthophosphate <=> Guanine + alpha-D-Ribose 1-phosphate (R02147, EC 2.4.2.1). Catalysed by purine-nucleoside phosphorylase: deoD; purine-nucleoside/S-methyl-5'-thioadenosine phosphorylase / adenosine deaminase: CLAC_07840.
* D-Ribose 5-phosphate => 5-Phospho-alpha-D-ribose 1-diphosphate. ATP + D-Ribose 5-phosphate <=> AMP + 5-Phospho-alpha-D-ribose 1-diphosphate (R01049, EC 2.7.6.1). Catalysed by ribose-phosphate pyrophosphokinase: CLAC_09010.
* 1-(5'-Phosphoribosyl)-5-amino-4-imidazolecarboxamide <=> 5-Amino-4-imidazolecarboxyamide. 1-(5'-Phosphoribosyl)-5-amino-4-imidazolecarboxamide + Diphosphate <=> 5-Amino-4-imidazolecarboxyamide + 5-Phospho-alpha-D-ribose 1-diphosphate (R04378, EC 2.4.2.7). Catalysed by adenine phosphoribosyltransferase: CLAC_05915.
* AMP => Adenine. AMP + H2O <=> Adenine + D-Ribose 5-phosphate (R00182, EC 3.2.2.4). Catalysed by AMP nucleosidase: CLAC_00725.
* Hypoxanthine => IMP. IMP + Diphosphate <=> Hypoxanthine + 5-Phospho-alpha-D-ribose 1-diphosphate (R01132, EC 2.4.2.8). Catalysed by hypoxanthine phosphoribosyltransferase: CLAC_10870.
* Adenine <=> Deoxyadenosine. Deoxyadenosine + Orthophosphate <=> Adenine + 2-Deoxy-D-ribose 1-phosphate (R02557, EC 2.4.2.1). Catalysed by purine-nucleoside phosphorylase: deoD.
* dAMP <=> dADP. ATP + dAMP <=> ADP + dADP (R01547, EC 2.7.4.3). Catalysed by adenylate kinase: CLAC_02095.
* Deoxyadenosine => Deoxyinosine. Deoxyadenosine + H2O <=> Deoxyinosine + Ammonia (R02556, EC 3.5.4.4). Catalysed by adenosine deaminase: CLAC_02495.
* Deoxyinosine <=> Hypoxanthine. Deoxyinosine + Orthophosphate <=> Hypoxanthine + 2-Deoxy-D-ribose 1-phosphate (R02748, EC 2.4.2.1). Catalysed by purine-nucleoside phosphorylase: deoD.
* AMP <=> Adenine. AMP + Diphosphate <=> Adenine + 5-Phospho-alpha-D-ribose 1-diphosphate (R00190, EC 2.4.2.7). Catalysed by adenine phosphoribosyltransferase: CLAC_05915.
* Inosine => Hypoxanthine. Inosine + H2O <=> Hypoxanthine + D-Ribose (R01770, EC 3.2.2.1, 3.2.2.2). Catalysed by purine nucleosidase: CLAC_11120; inosine/uridine nucleosidase: rihB (CLAC_08435).
* Adenosine => Adenine. Adenosine + H2O <=> Adenine + D-Ribose (R01245, EC 3.2.2.1). Catalysed by purine nucleosidase: CLAC_11120.
* Adenosine <=> Adenine. Adenosine + Orthophosphate <=> Adenine + alpha-D-Ribose 1-phosphate (R01561, EC 2.4.2.1). Catalysed by purine-nucleoside phosphorylase: deoD; purine-nucleoside/S-methyl-5'-thioadenosine phosphorylase / adenosine deaminase: CLAC_07840.
* Xanthine => Xanthosine 5'-phosphate. Xanthosine 5'-phosphate + Diphosphate <=> Xanthine + 5-Phospho-alpha-D-ribose 1-diphosphate (R02142, EC 2.4.2.8). Catalysed by hypoxanthine phosphoribosyltransferase: CLAC_10870.
* Xanthosine => Xanthine. Xanthosine + H2O <=> Xanthine + D-Ribose (R02143, EC 3.2.2.1). Catalysed by purine nucleosidase: CLAC_11120.
* Xanthosine <=> Xanthine. Xanthosine + Orthophosphate <=> Xanthine + alpha-D-Ribose 1-phosphate (R02297, EC 2.4.2.1). Catalysed by purine-nucleoside phosphorylase: deoD.
* Urea => HCO3- + Ammonia. Urea + 2 H2O <=> HCO3- + 2 Ammonia (R13420, EC 3.5.1.5). Catalysed by urease: ureC (CLAC_01900); urease subunit gamma: CLAC_01910.
* ADP => P1,P4-Bis(5'-adenosyl)tetraphosphate. ADP + ATP <=> Orthophosphate + P1,P4-Bis(5'-adenosyl)tetraphosphate (R00126, EC 2.7.7.53). Catalysed by ATP adenylyltransferase: CLAC_05835.
* ATP => 3',5'-Cyclic AMP. ATP <=> 3',5'-Cyclic AMP + Diphosphate (R00089, EC 4.6.1.1). Catalysed by adenylate cyclase: CLAC_01130.
* 3',5'-Cyclic AMP => AMP. 3',5'-Cyclic AMP + H2O <=> AMP (R00191, EC 3.1.4.53). Catalysed by 3',5'-cyclic-AMP phosphodiesterase: CLAC_10750.
* ATP => dATP. ATP + Formate <=> dATP + CO2 + H2O (R11634, EC 1.1.98.6). Catalysed by ribonucleoside-triphosphate reductase (formate): CLAC_08885.
* GMP => IMP. IMP + Ammonia + NADP+ <=> GMP + NADPH + H+ (R01134, EC 1.7.1.7). Catalysed by GMP reductase: CLAC_08690.
* Guanosine => Guanine. Guanosine + H2O <=> Guanine + D-Ribose (R01677, EC 3.2.2.1). Catalysed by purine nucleosidase: CLAC_11120.
* Guanine => GMP. GMP + Diphosphate <=> Guanine + 5-Phospho-alpha-D-ribose 1-diphosphate (R01229, EC 2.4.2.8). Catalysed by hypoxanthine phosphoribosyltransferase: CLAC_10870.
* dGTP => dGMP. dGTP + H2O <=> dGMP + Diphosphate (R01855, EC 3.6.1.-). Catalysed by XTP/dITP diphosphohydrolase: CLAC_03145.
* dGMP <=> dGDP. ATP + dGMP <=> ADP + dGDP (R02090, EC 2.7.4.8). Catalysed by guanylate kinase: CLAC_06060.
* N6-Succino-2-amino-2'-deoxyadenylate => dZMP. N6-Succino-2-amino-2'-deoxyadenylate <=> dZMP + Fumarate (R12851, EC 4.3.2.2). Catalysed by adenylosuccinate lyase: CLAC_10460.
* dZMP => dZDP. dZMP + ATP <=> dZDP + ADP (R12852, EC 2.7.4.8). Catalysed by guanylate kinase: CLAC_06060.
* dZDP => dZTP. dZDP + ATP <=> dZTP + ADP (R12853, EC 2.7.4.6). Catalysed by nucleoside-diphosphate kinase: CLAC_03670.
* Deoxyguanosine <=> Guanine. Deoxyguanosine + Orthophosphate <=> Guanine + 2-Deoxy-D-ribose 1-phosphate (R01969, EC 2.4.2.1). Catalysed by purine-nucleoside phosphorylase: deoD.
* dGTP => Deoxyguanosine. dGTP + H2O <=> Deoxyguanosine + Triphosphate (R01856, EC 3.1.5.1). Catalysed by dGTPase: CLAC_08475.
* GTP => Guanosine 3'-diphosphate 5'-triphosphate. ATP + GTP <=> AMP + Guanosine 3'-diphosphate 5'-triphosphate (R00429, EC 2.7.6.5). Catalysed by GTP diphosphokinase / guanosine-3',5'-bis(diphosphate) 3'-diphosphatase: CLAC_05920.
* Guanosine 3'-diphosphate 5'-triphosphate <=> Guanosine 3',5'-bis(diphosphate). Guanosine 3'-diphosphate 5'-triphosphate + H2O <=> Guanosine 3',5'-bis(diphosphate) + Orthophosphate (R03409, EC 3.6.1.11, 3.6.1.40). Catalysed by exopolyphosphatase / guanosine-5'-triphosphate,3'-diphosphate pyrophosphatase: CLAC_01385, CLAC_08960.
* Guanosine 3',5'-bis(diphosphate) <=> GDP. Guanosine 3',5'-bis(diphosphate) + H2O <=> GDP + Diphosphate (R00336, EC 3.1.7.2). Catalysed by GTP diphosphokinase / guanosine-3',5'-bis(diphosphate) 3'-diphosphatase: CLAC_05920.
* GTP => 3',5'-Cyclic GMP. GTP <=> 3',5'-Cyclic GMP + Diphosphate (R00434, EC 4.6.1.1). Catalysed by adenylate cyclase: CLAC_01130.
* GTP => dGTP. GTP + Formate <=> dGTP + CO2 + H2O (R11633, EC 1.1.98.6). Catalysed by ribonucleoside-triphosphate reductase (formate): CLAC_08885.
* IDP <=> ITP. ATP + IDP <=> ADP + ITP (R00722, EC 2.7.4.6). Catalysed by nucleoside-diphosphate kinase: CLAC_03670.
* ITP => IMP. ITP + H2O <=> IMP + Diphosphate (R00720, EC 3.6.1.66). Catalysed by XTP/dITP diphosphohydrolase: CLAC_03145.
* alpha-D-Ribose 1-phosphate <=> D-Ribose 5-phosphate (R01057, EC 5.4.2.2). Catalysed by phosphoglucomutase: CLAC_03005.
* XTP => Xanthosine 5'-phosphate. XTP + H2O <=> Xanthosine 5'-phosphate + Diphosphate (R02720, EC 3.6.1.66). Catalysed by XTP/dITP diphosphohydrolase: CLAC_03145.
* dIDP <=> dITP. ATP + dIDP <=> ADP + dITP (R03530, EC 2.7.4.6). Catalysed by nucleoside-diphosphate kinase: CLAC_03670.
* dITP => 2'-Deoxyinosine 5'-phosphate. dITP + H2O <=> 2'-Deoxyinosine 5'-phosphate + Diphosphate (R03531, EC 3.6.1.66). Catalysed by XTP/dITP diphosphohydrolase: CLAC_03145.
* Sulfate => Adenylyl sulfate. ATP + Sulfate <=> Diphosphate + Adenylyl sulfate (R00529, EC 2.7.7.4). Catalysed by sulfate adenylyltransferase subunit 1: CLAC_11080; sulfate adenylyltransferase subunit 2: CLAC_11085.
* Adenylyl sulfate => P1,P4-Bis(5'-adenosyl)tetraphosphate. Adenylyl sulfate + ATP <=> Sulfate + P1,P4-Bis(5'-adenosyl)tetraphosphate (R01618, EC 2.7.7.53). Catalysed by ATP adenylyltransferase: CLAC_05835.

Modules complete in this genome:
* De novo purine biosynthesis, PRPP + glutamine => IMP (M00048)
* Adenine ribonucleotide biosynthesis, IMP => ADP,ATP (M00049)
* Guanine ribonucleotide biosynthesis, IMP => GDP,GTP (M00050)
* Deoxyribonucleotide biosynthesis, ADP/GDP/CDP/UDP => dATP/dGTP/dCTP/dUTP (M00053)
* PRPP biosynthesis, ribose-5P => PRPP (M00005)
